EIF5A hypusination in Orbilia oligospora ATCC 24927

Class: Protein modification. Proteins placed by automatic annotation (unreviewed entries).

Member: deoxyhypusine monooxygenase (EC 1.14.99.29). Genes: LIA1 (AOL_s00006g330, G1X0C9)
  [eIF5A protein]-deoxyhypusine + AH2 + O2 = [eIF5A protein]-hypusine + A + H2O [RHEA:14101]
